Organism: Haloarcula taiwanensis. Proteins placed by automatic annotation (unreviewed entries).

Sub-pathway: isopentenyl diphosphate from (R)-mevalonate
Step 1 of 3: mevalonate kinase (EC 2.7.1.36). Genes: mvk (BVU17_04100, A0A2H4ZWB1)
  (R)-mevalonate + ATP = (R)-5-phosphomevalonate + ADP + H(+) [RHEA:17065]

Pathway: isopentenyl diphosphate biosynthesis via mevalonate pathway (isoprenoid biosynthesis) in Haloarcula taiwanensis.
